5-phospho-alpha-D-ribose 1-diphosphate biosynthesis in Agrilactobacillus composti DSM 18527 = JCM 14202

Class: Metabolic intermediate biosynthesis. Proteins placed by automatic annotation (unreviewed entries).

Sub-pathway: 5-phospho-alpha-D-ribose 1-diphosphate from D-ribose 5-phosphate (route I)
Step 1 of 1: ribose-phosphate diphosphokinase (EC 2.7.6.1). Genes: prs (FC83_GL002706, A0A0R1XVP2), prs (FC83_GL000616, A0A0R1XXE6)
  D-ribose 5-phosphate + ATP = 5-phospho-alpha-D-ribose 1-diphosphate + AMP + H(+) [RHEA:15609]
